Organism: Armadillidium nasatum. Proteins placed by automatic annotation (unreviewed entries).

Member: cytochrome-c oxidase (EC 7.1.1.9). Genes: cox1 (A0A343F041), mt:CoI_0 (Anas_12722, A0A5N5T1K3), COI_1 (Anas_14111, A0A5N5T3W8), COI_2 (Anas_14112, A0A5N5T406)
  4 Fe(II)-[cytochrome c] + O2 + 8 H(+)(in) = 4 Fe(III)-[cytochrome c] + 2 H2O + 4 H(+)(out) [RHEA:11436]
Other members. Genes: CX6C1 (Anas_06399, A0A5N5SNZ9), Anas_10039 (A0A5N5SSZ4), Anas_04824 (A0A5N5T5M4), COVA (Anas_06580, A0A5N5T9X0), COX5A_1 (Anas_13741, A0A5N5TC12), COX6A1 (Anas_03969, A0A5N5TIT0), COX5A_0 (Anas_01503, A0A5N5TN75)

Pathway: oxidative phosphorylation (energy metabolism) in Armadillidium nasatum.
